Organism: Carpinus fangiana
Source: MapMan bin assignment (PLAZA 5.0)

Component DDP (2):
Cfa010099 Cfa009825

Component MSI3 (1):
Cfa005241

MapMan bin: Chromatin organisation > nucleosome remodeling > ISWI chromatin remodeling complexes > ISWI-CDM complex
Identifier: 12.4.2.2
Parent bin: Chromatin organisation > nucleosome remodeling > ISWI chromatin remodeling complexes
Child terms with annotated genes: Chromatin organisation > nucleosome remodeling > ISWI chromatin remodeling complexes > ISWI-CDM complex > component DDP (2); Chromatin organisation > nucleosome remodeling > ISWI chromatin remodeling complexes > ISWI-CDM complex > component MSI3 (1)
